GDP-alpha-D-mannose biosynthesis in Lysobacter enzymogenes

Class: Nucleotide-sugar biosynthesis. Proteins placed by automatic annotation (unreviewed entries).

Sub-pathway: GDP-alpha-D-mannose from alpha-D-mannose 1-phosphate (GTP route)
Step 1 of 1: mannose-1-phosphate guanylyltransferase (EC 2.7.7.13). Genes: manA (GLE_4230, A0A0S2DM65)
  alpha-D-mannose 1-phosphate + GTP + H(+) = GDP-alpha-D-mannose + diphosphate [RHEA:15229]
